UDP-alpha-D-glucuronate biosynthesis in Nocardia stercoris

Class: Nucleotide-sugar biosynthesis. Proteins placed by automatic annotation (unreviewed entries).

Sub-pathway: UDP-alpha-D-glucuronate from UDP-alpha-D-glucose
Step 1 of 1: UDP-glucose 6-dehydrogenase (EC 1.1.1.22). Genes: EBN03_28940 (A0A3M2KUN4)
  UDP-alpha-D-glucose + 2 NAD(+) + H2O = UDP-alpha-D-glucuronate + 2 NADH + 3 H(+) [RHEA:23596]
